L-arginine biosynthesis in Defluviitoga tunisiensis

Class: Amino-acid biosynthesis. Proteins placed by automatic annotation (unreviewed entries).

Sub-pathway: L-arginine from L-ornithine and carbamoyl phosphate
Step 2 of 3: argininosuccinate synthase (EC 6.3.4.5). Genes: argG (DTL3_1462, A0A0C7P4I8)
  L-citrulline + L-aspartate + ATP = 2-(N(omega)-L-arginino)succinate + AMP + diphosphate + H(+) [RHEA:10932]
Step 3 of 3: argininosuccinate lyase (EC 4.3.2.1). Genes: argH (DTL3_1461, A0A0C7NZP4)
  2-(N(omega)-L-arginino)succinate = fumarate + L-arginine [RHEA:24020]

Sub-pathway: N(2)-acetyl-L-ornithine from L-glutamate
Step 1 of 4: amino-acid N-acetyltransferase (EC 2.3.1.1); glutamate N-acetyltransferase (EC 2.3.1.35). Genes: argJ (DTL3_1465, A0A0C7NSD9)
  L-glutamate + acetyl-CoA = N-acetyl-L-glutamate + CoA + H(+) [RHEA:24292]
  N(2)-acetyl-L-ornithine + L-glutamate = N-acetyl-L-glutamate + L-ornithine [RHEA:15349]
Step 2 of 4: acetylglutamate kinase (EC 2.7.2.8). Genes: argB (DTL3_1464, A0A0C7NLJ1)
  N-acetyl-L-glutamate + ATP = N-acetyl-L-glutamyl 5-phosphate + ADP [RHEA:14629]
Step 3 of 4: N-acetyl-gamma-glutamyl-phosphate reductase (EC 1.2.1.38). Genes: argC (DTL3_1460, A0A0C7NSD5)
  N-acetyl-L-glutamate 5-semialdehyde + phosphate + NADP(+) = N-acetyl-L-glutamyl 5-phosphate + NADPH + H(+) [RHEA:21588]
Step 4 of 4: acetylornithine transaminase (EC 2.6.1.11). Genes: argD1 (DTL3_1463, A0A0C7P389)
  N(2)-acetyl-L-ornithine + 2-oxoglutarate = N-acetyl-L-glutamate 5-semialdehyde + L-glutamate [RHEA:18049]
